Organism: Aspergillus clavatus NRRL 1. Proteins placed by automatic annotation (unreviewed entries).

Sub-pathway: L-tryptophan from chorismate
Step 4 of 5: indole-3-glycerol-phosphate synthase (EC 4.1.1.48); phosphoribosylanthranilate isomerase (EC 5.3.1.24); anthranilate synthase (EC 4.1.3.27). Genes: ACLA_022380 (A1CPF3)
  1-(2-carboxyphenylamino)-1-deoxy-D-ribulose 5-phosphate + H(+) = (1S,2R)-1-C-(indol-3-yl)glycerol 3-phosphate + CO2 + H2O [RHEA:23476]
  N-(5-phospho-beta-D-ribosyl)anthranilate = 1-(2-carboxyphenylamino)-1-deoxy-D-ribulose 5-phosphate [RHEA:21540]
  chorismate + L-glutamine = anthranilate + pyruvate + L-glutamate + H(+) [RHEA:21732]
Step 5 of 5: tryptophan synthase (EC 4.2.1.20). Genes: ACLA_072050 (A1C701), ACLA_043910 (A1C8N4)
  (1S,2R)-1-C-(indol-3-yl)glycerol 3-phosphate + L-serine = D-glyceraldehyde 3-phosphate + L-tryptophan + H2O [RHEA:10532]

Not placed at a step:
Other members. Genes: ACLA_085830 (A1CU99)

Pathway: L-tryptophan biosynthesis (amino-acid biosynthesis) in Aspergillus clavatus NRRL 1.
